A KEGG organism pathway
Organism: Pyxicephalus adspersus (African bullfrog) (Eukaryotes > Animals > Amphibians > Anura)
Projected from a reference pathway through KEGG orthologs, so not all of it need apply to this organism.
Only part of this genome's gene assignments is listed here.

[Genes]
  IDE (140339942): insulysin [K01408; EC 3.4.24.56]
  TNFRSF14 (140341350): tumor necrosis factor receptor superfamily member 14 [K05152]
  140321619: poliovirus receptor-related protein 1 [K06081]
  NECTIN1 (140341303): nectin-1 isoform X1 [K06081]
  ITGA5 (140327137): integrin alpha 5 [K06484]
  ITGB3 (140333145): integrin beta 3 [K06493]
  NECTIN2 (140340212): nectin-2 isoform X1 [K06531]
  IGF2R (140329183): insulin-like growth factor 2 receptor [K06564]

The pathway described above: Virion - Herpesvirus - Pyxicephalus adspersus (African bullfrog)
KEGG pathway pads03266
Class: Genetic Information Processing > Information processing in viruses
